# Dars2
Organism: Mus musculus (translated from human by orthology)
Evidence: text mining, prediction, high-throughput screens or automatic expansion of pathway diagrams; not curated as such by hand
Identifier: Q8BIP0
Protein name: Aspartate--tRNA ligase, mitochondrial

Text-mined or predicted regulation:
- Gli1 (Transcription activator GLI1) represses transcription of Dars2 [TFactS, DoRothEA confidence D; PMID 11719506]
- Transcription factors without a cited paper, each regulates transcription of Dars2: Ctcf, Ets1, Gata2, Tfap2c, Vdr [PAZAR, DoRothEA confidence D]; E2f1, Gata1, Myc, Yy1 [ENCODE-proximal]